Organism: Physcomitrium patens
Source: MapMan bin assignment (MapMan store resource 542)

Subgroup 2 (1):
pp3c16_21640v3.1

MapMan bin: Protein modification > phosphorylation > TKL protein kinase superfamily > G-Lectin protein kinase families
Identifier: 18.4.1.24
Parent bin: Protein modification > phosphorylation > TKL protein kinase superfamily
Child terms with annotated genes: Protein modification > phosphorylation > TKL protein kinase superfamily > G-Lectin protein kinase families > protein kinase (SD-2) (1)
